chitin degradation III (carnivorous plants)

Organism: Trifolium pratense
Source: RedcloverCyc enzyme list, placed on PMN pathways by enzyme name (computationally predicted pathway/genome database)

Steps:
1. chitin + H2O => 2 chitodextrin (EC 3.2.1.14; 3.2.1.14-RXN)
   enzyme: endochitinase, encoded by TP57577_TGAC_V2_GENE11494, TP57577_TGAC_V2_GENE15091, TP57577_TGAC_V2_GENE30465, TP57577_TGAC_V2_GENE40576, TP57577_TGAC_V2_GENE7747, TP57577_TGAC_V2_GENE7758, TP57577_TGAC_V2_GENE7759, TP57577_TGAC_V2_GENE7769, TP57577_TGAC_V2_GENE23921, TP57577_TGAC_V2_GENE39881, TP57577_TGAC_V2_GENE32482, TP57577_TGAC_V2_GENE32501, TP57577_TGAC_V2_GENE19648, TP57577_TGAC_V2_GENE38539, TP57577_TGAC_V2_GENE29731, TP57577_TGAC_V2_GENE31816, TP57577_TGAC_V2_GENE34055, TP57577_TGAC_V2_GENE11480, TP57577_TGAC_V2_GENE39522, TP57577_TGAC_V2_GENE18011, TP57577_TGAC_V2_GENE7523, TP57577_TGAC_V2_GENE23140, TP57577_TGAC_V2_GENE29593, TP57577_TGAC_V2_GENE35818, TP57577_TGAC_V2_GENE4721, TP57577_TGAC_V2_GENE15803, TP57577_TGAC_V2_GENE35183, TP57577_TGAC_V2_GENE8387, TP57577_TGAC_V2_GENE6949, TP57577_TGAC_V2_GENE40314, TP57577_TGAC_V2_GENE38902, TP57577_TGAC_V2_GENE15813, TP57577_TGAC_V2_GENE15779, TP57577_TGAC_V2_GENE15781, TP57577_TGAC_V2_GENE33055, TP57577_TGAC_V2_GENE11526, TP57577_TGAC_V2_GENE37232, TP57577_TGAC_V2_GENE22414

Genes (38): TP57577_TGAC_V2_GENE11494, TP57577_TGAC_V2_GENE15091, TP57577_TGAC_V2_GENE30465, TP57577_TGAC_V2_GENE40576, TP57577_TGAC_V2_GENE7747, TP57577_TGAC_V2_GENE7758, TP57577_TGAC_V2_GENE7759, TP57577_TGAC_V2_GENE7769, TP57577_TGAC_V2_GENE23921, TP57577_TGAC_V2_GENE39881, TP57577_TGAC_V2_GENE32482, TP57577_TGAC_V2_GENE32501, TP57577_TGAC_V2_GENE19648, TP57577_TGAC_V2_GENE38539, TP57577_TGAC_V2_GENE29731, TP57577_TGAC_V2_GENE31816, TP57577_TGAC_V2_GENE34055, TP57577_TGAC_V2_GENE11480, TP57577_TGAC_V2_GENE39522, TP57577_TGAC_V2_GENE18011, TP57577_TGAC_V2_GENE7523, TP57577_TGAC_V2_GENE23140, TP57577_TGAC_V2_GENE29593, TP57577_TGAC_V2_GENE35818, TP57577_TGAC_V2_GENE4721, TP57577_TGAC_V2_GENE15803, TP57577_TGAC_V2_GENE35183, TP57577_TGAC_V2_GENE8387, TP57577_TGAC_V2_GENE6949, TP57577_TGAC_V2_GENE40314, TP57577_TGAC_V2_GENE38902, TP57577_TGAC_V2_GENE15813, TP57577_TGAC_V2_GENE15779, TP57577_TGAC_V2_GENE15781, TP57577_TGAC_V2_GENE33055, TP57577_TGAC_V2_GENE11526, TP57577_TGAC_V2_GENE37232, TP57577_TGAC_V2_GENE22414

Identifier: PWY-6814
Pathway class: Chitin Degradation
Evidence in the reference record: computational

Summary (from the reference record of this pathway):
A few plants have specialized their physiology to consume and digest insects as a source of nutrients [PMID 20009546]. There are several species of such carnivorous plants, Nepenthes popularly known as the pitcher plant is one such plant. The pitchers are specialized morphological adaptations geared to trap, retain and digest insects [PMID 21135573]. The pitcher contains fluids rich in digestive enzymes and is highly acidic. Studies have shown that, when a prey is trapped, the pH in the picther fluid drops. This is considered a significant step for digestion and absorption of prey-derived nutrients. The lowering of pH or acidification is brought about by proton-pumps. In this study [PMID 11525511], three kinds of pumps were identified which are spatially distributed in the pitchers. Plasma-membrane (PM) H+-ATPase gene, NaPHA3, was considerably higher in the pitchers followed by the putative vacuolar H+-ATPase gene, NaVHA1, or the putative vacuolar H+-pyrophosphatase gene, NaV-HP1. Expression analysis showed that PM H+-ATPase gene, Na-PHA1, was seen in the head cells of digestive glands in the lower part of pitchers, where proton extrusion may occur [PMID 11525511]. Several other enzymes are reported in the pitcher fluids such as beta-D-xylosidase, beta-1,3-glucanase and chitinases. The exact sequence of biochemical digestion of prey is yet to be elucidated, here we have shown a metabolic cluster of reactions that have been characterized so far: a) proton pumps, and b) chitinases from pitchers of Nepenthes [PMID 18183948]. The chitinases are essential for the degradation of the hard chitin exteriors of the insect preys.
